Protein homeostasis > proteolysis > metallopeptidase activities > M3-class metalloprotease
Carica papaya, MapMan bin assignment (PLAZA 5.0)

Identifier: 19.4.5.1
Parent bin: Protein homeostasis > proteolysis > metallopeptidase activities

Genes assigned to this bin (3):
- Cpa.g.sc3.294
- Cpa.g.sc86.3
- Cpa.g.sc129.15
